Organism: Ascodesmis nigricans. Proteins placed by automatic annotation (unreviewed entries).

Member: molybdopterin molybdotransferase (EC 2.10.1.1); molybdopterin adenylyltransferase (EC 2.7.7.75). Genes: EX30DRAFT_339721 (A0A4S2N0A6)
  adenylyl-molybdopterin + molybdate = Mo-molybdopterin + AMP + H(+) [RHEA:35047]
  molybdopterin + ATP + H(+) = adenylyl-molybdopterin + diphosphate [RHEA:31331]
Member: molybdopterin-synthase adenylyltransferase (EC 2.7.7.80); molybdopterin synthase sulfurtransferase (EC 2.8.1.11). Genes: uba4 (EX30DRAFT_357373, A0A4S2N8T4)
  [molybdopterin-synthase sulfur-carrier protein]-C-terminal Gly-Gly + ATP + H(+) = [molybdopterin-synthase sulfur-carrier protein]-C-terminal Gly-Gly-AMP + diphosphate [RHEA:43616]
  [molybdopterin-synthase sulfur-carrier protein]-C-terminal Gly-Gly-AMP + S-sulfanyl-L-cysteinyl-[cysteine desulfurase] + AH2 = [molybdopterin-synthase sulfur-carrier protein]-C-terminal-Gly-aminoethanethioate + L-cysteinyl-[cysteine desulfurase] + A + AMP + 2 H(+) [RHEA:48612]
Member: GTP 3',8-cyclase (EC 4.1.99.22). Genes: EX30DRAFT_359559 (A0A4V3SI98)
  GTP + AH2 + S-adenosyl-L-methionine = (8S)-3',8-cyclo-7,8-dihydroguanosine 5'-triphosphate + 5'-deoxyadenosine + L-methionine + A + H(+) [RHEA:49576]

Pathway: molybdopterin biosynthesis (cofactor biosynthesis) in Ascodesmis nigricans.
